L-leucine biosynthesis in Lujinxingia litoralis

Class: Amino-acid biosynthesis. Proteins placed by automatic annotation (unreviewed entries).

Sub-pathway: L-leucine from 3-methyl-2-oxobutanoate
Step 4 of 4: branched-chain-amino-acid transaminase (EC 2.6.1.42). Genes: ilvE (DL240_00575, A0A328C9W3)
  L-isoleucine + 2-oxoglutarate = (S)-3-methyl-2-oxopentanoate + L-glutamate [RHEA:24801]
  L-leucine + 2-oxoglutarate = 4-methyl-2-oxopentanoate + L-glutamate [RHEA:18321]
  L-valine + 2-oxoglutarate = 3-methyl-2-oxobutanoate + L-glutamate [RHEA:24813]
